Pathway: Glycosphingolipid biosynthesis - globo and isoglobo series - Remersonia thermophila
KEGG pathway rthe00603
Organism: Remersonia thermophila (Eukaryotes > Fungi > Ascomycetes > Sordariomycetes)
Projected from a reference pathway through KEGG orthologs, so not all of it need apply to this organism.
Class: Metabolism > Glycan biosynthesis and metabolism

Reactions
- Globoside => Globotriaosylceramide. H2O + Globoside <=> N-Acetyl-D-galactosamine + Globotriaosylceramide (R05963, EC 3.2.1.52). Catalysed by hexosaminidase: VTJ83DRAFT_491 (98126095).
